Glycolysis in Janibacter melonis

Class: Carbohydrate degradation. Proteins placed by automatic annotation (unreviewed entries).

Sub-pathway: D-glyceraldehyde 3-phosphate and glycerone phosphate from D-glucose
Step 3 of 4: diphosphate--fructose-6-phosphate 1-phosphotransferase (EC 2.7.1.90). Genes: pfp (AWH69_05330, A0A176QCX8)
  beta-D-fructose 6-phosphate + diphosphate = beta-D-fructose 1,6-bisphosphate + phosphate + H(+) [RHEA:13613]
Step 4 of 4: fructose-bisphosphate aldolase (EC 4.1.2.13). Genes: AWH69_01020 (A0A176QF65)
  beta-D-fructose 1,6-bisphosphate = D-glyceraldehyde 3-phosphate + dihydroxyacetone phosphate [RHEA:14729]

Sub-pathway: D-glyceraldehyde 3-phosphate from glycerone phosphate
Step 1 of 1: triose-phosphate isomerase (EC 5.3.1.1). Genes: tpiA (AWH69_12315, A0A176QBS5)
  D-glyceraldehyde 3-phosphate = dihydroxyacetone phosphate [RHEA:18585]

Sub-pathway: pyruvate from D-glyceraldehyde 3-phosphate
Step 2 of 5: phosphoglycerate kinase (EC 2.7.2.3). Genes: pgk (AWH69_12320, A0A176QBU2)
  (2R)-3-phosphoglycerate + ATP = (2R)-3-phospho-glyceroyl phosphate + ADP [RHEA:14801]
Step 3 of 5: phosphoglycerate mutase (2,3-diphosphoglycerate-dependent) (EC 5.4.2.11); phosphoglycerate mutase (2,3-diphosphoglycerate-independent) (EC 5.4.2.12). Genes: gpmA (AWH69_00495, A0A176QF62)
  (2R)-2-phosphoglycerate = (2R)-3-phosphoglycerate [RHEA:15901]
Step 4 of 5: phosphopyruvate hydratase (EC 4.2.1.11). Genes: eno (AWH69_06170, A0A176QD63)
  (2R)-2-phosphoglycerate = phosphoenolpyruvate + H2O [RHEA:10164]
Step 5 of 5: pyruvate kinase (EC 2.7.1.40). Genes: AWH69_12540 (A0A176QBR4)
  pyruvate + ATP = phosphoenolpyruvate + ADP + H(+) [RHEA:18157]
